RNA biosynthesis > RNA polymerase II-dependent transcription > transcription initiation > TFIIh basal transcription factor complex > core module > component RAD3/XPD
Manihot esculenta, MapMan bin assignment (MapMan store resource 540)

Identifier: 15.3.3.5.1.1
Parent bin: RNA biosynthesis > RNA polymerase II-dependent transcription > transcription initiation > TFIIh basal transcription factor complex > core module

Genes assigned to this bin (1):
- LOC110615884 (general transcription and DNA repair factor IIH helicase subunit XPD)
